Serine biosynthesis in Siansivirga zeaxanthinifaciens CC-SAMT-1

Genome GCF_000941055.1 (Bacteroidota); 3 of 4 orthologous groups present.

- SerA, Phosphoglycerate dehydrogenase (COG0111; EC 1.1.1.95): AW14_RS04225 (WP_044637687.1, 311 aa), AW14_RS10320 (WP_044638732.1, 316 aa)
  (2R)-3-phosphoglycerate + NAD(+) = 3-phosphooxypyruvate + NADH + H(+)
- SerC, Phosphoserine aminotransferase (COG1932; EC 2.6.1.52): AW14_RS10325 (WP_044638733.1, 354 aa)
  (1) O-phospho-L-serine + 2-oxoglutarate = 3-phosphooxypyruvate + L-glutamate. (2) 4-(phosphooxy)-L-threonine + 2-oxoglutarate = (R)-3-hydroxy-2-oxo-4-phosphooxybutanoate + L-glutamate
- GlyA, Glycine/serine hydroxymethyltransferase (COG0112; EC 2.1.2.1): AW14_RS10140 (WP_044638698.1, 424 aa)
  (6R)-5,10-methylene-5,6,7,8-tetrahydrofolate + glycine + H2O = (6S)-5,6,7,8-tetrahydrofolate + L-serine
Not found in this genome: SerB (COG0560)
